Thiamine diphosphate biosynthesis in Streptomyces hainanensis

Class: Cofactor biosynthesis. Proteins placed by automatic annotation (unreviewed entries).

Sub-pathway: 4-amino-2-methyl-5-diphosphomethylpyrimidine from 5-amino-1-(5-phospho-D-ribosyl)imidazole
Step 2 of 3: hydroxymethylpyrimidine kinase (EC 2.7.1.49); phosphooxymethylpyrimidine kinase (EC 2.7.4.7). Genes: thiD (E1283_01985, A0A4R4TP07)
  4-amino-5-hydroxymethyl-2-methylpyrimidine + ATP = 4-amino-2-methyl-5-(phosphooxymethyl)pyrimidine + ADP + H(+) [RHEA:23096]
  4-amino-2-methyl-5-(phosphooxymethyl)pyrimidine + ATP = 4-amino-2-methyl-5-(diphosphooxymethyl)pyrimidine + ADP [RHEA:19893]

Sub-pathway: thiamine phosphate from 4-amino-2-methyl-5-diphosphomethylpyrimidine and 4-methyl-5-(2-phosphoethyl)-thiazole
Step 1 of 1: thiamine phosphate synthase (EC 2.5.1.3). Genes: thiE (E1283_32225, A0A4V2Y065)
  2-(2-carboxy-4-methylthiazol-5-yl)ethyl phosphate + 4-amino-2-methyl-5-(diphosphooxymethyl)pyrimidine + 2 H(+) = thiamine phosphate + CO2 + diphosphate [RHEA:47848]
  2-[(2R,5Z)-2-carboxy-4-methylthiazol-5(2H)-ylidene]ethyl phosphate + 4-amino-2-methyl-5-(diphosphooxymethyl)pyrimidine + 2 H(+) = thiamine phosphate + CO2 + diphosphate [RHEA:47844]
  4-methyl-5-(2-phosphooxyethyl)-thiazole + 4-amino-2-methyl-5-(diphosphooxymethyl)pyrimidine + H(+) = thiamine phosphate + diphosphate [RHEA:22328]

Sub-pathway: thiamine diphosphate from thiamine phosphate
Step 1 of 1: thiamine-phosphate kinase (EC 2.7.4.16). Genes: thiL (E1283_01980, A0A4R4TPE3)
  thiamine phosphate + ATP = thiamine diphosphate + ADP [RHEA:15913]

Not placed at a step:
Member: glycine oxidase (EC 1.4.3.19). Genes: thiO (E1283_26490, A0A4R4SXQ2)
  glycine + O2 + H2O = glyoxylate + H2O2 + NH4(+) [RHEA:11532]
Member: phosphomethylpyrimidine synthase (EC 4.1.99.17). Genes: thiC (E1283_10405, A0A4R4TFJ6)
  5-amino-1-(5-phospho-beta-D-ribosyl)imidazole + S-adenosyl-L-methionine = 4-amino-2-methyl-5-(phosphooxymethyl)pyrimidine + CO + 5'-deoxyadenosine + formate + L-methionine + 3 H(+) [RHEA:24840]
Member: thiazole synthase (EC 2.8.1.10). Genes: thiG (E1283_26480, A0A4R4T3X5)
  [ThiS sulfur-carrier protein]-C-terminal-Gly-aminoethanethioate + 2-iminoacetate + 1-deoxy-D-xylulose 5-phosphate = [ThiS sulfur-carrier protein]-C-terminal Gly-Gly + 2-[(2R,5Z)-2-carboxy-4-methylthiazol-5(2H)-ylidene]ethyl phosphate + 2 H2O + H(+) [RHEA:26297]
